EMBL GEMs Hylemonella gracilis ATCC 19624: Butanoate metabolism
Organism: Hylemonella gracilis ATCC 19624
3 reactions and 2 genes.
The model file names no subsystems; reactions are grouped by the subsystem or pathway that their identifiers have in BiGG, VMH, KEGG or MetaCyc, so a group may be only a fragment of its pathway.

1. Acetoin dehydrogenase (ACTD), EC 1.1.1.303
   Nicotinamide adenine dinucleotide + R Acetoin -> H+ + Nicotinamide adenine dinucleotide - reduced + Diacetyl  (cytosol)
   Genes: WP_006297840.1

2. Acetoin dehydrogenase (ACTDa)
   Nicotinamide adenine dinucleotide phosphate + R Acetoin -> H+ + Nicotinamide adenine dinucleotide phosphate - reduced + Diacetyl  (cytosol)
   Genes: WP_006297840.1

3. HCO3 equilibration reaction (HCO3E), EC 4.2.1.1
   CO2 + H2O <-> H+ + Bicarbonate  (cytosol)
   Genes: WP_006298319.1 (can also be spontaneous)